Carnitine shuttle (mitochondrial) in Salmo salar
Subsystem of 8030 (GEMsforTrophicLevels), a genome-scale metabolic model of Salmo salar. It holds 112 reactions and 25 genes.

1. HMR_0161, EC 2.3.1.7
   CoA + O-butanoylcarnitine <-> butyryl-CoA + L-carnitine  (mitochondria)
   Genes: cpt2 or ENSSSAG00000047929 or crata or ENSSSAG00000081327
   Evidence: PMID 12133002, 4475632, 5810070

2. HMR_0160
   L-carnitine [cytosol] + O-butanoylcarnitine [mitochondria] <-> L-carnitine [mitochondria] + O-butanoylcarnitine [cytosol]
   Genes: slc25a20 or ENSSSAG00000080536
   Evidence: PMID 14598172, 18406340, 6361812, 8132483, 1735445, 1988962, 2351134, 2355017, 7892212

3. HMR_0162
   L-carnitine [mitochondria] + L-octanoylcarnitine [cytosol] <-> L-carnitine [cytosol] + L-octanoylcarnitine [mitochondria]
   Genes: slc25a20 or ENSSSAG00000080536
   Evidence: PMID 14598172, 18406340, 6361812, 8132483, 1735445, 1988962, 2351134, 2355017, 7892212

4. HMR_2596
   L-carnitine [cytosol] + O-propanoylcarnitine [mitochondria] <-> L-carnitine [mitochondria] + O-propanoylcarnitine [cytosol]
   Genes: ENSSSAG00000000559 or ENSSSAG00000004330 or ENSSSAG00000043693 or LOC106571600 or slc25a20 or ENSSSAG00000080536
   Evidence: PMID 14598172, 18406340, 6361812, 8132483, 1735445, 1988962, 2351134, 2355017, 7892212

5. HMR_0163, EC 2.3.1.137
   CoA + L-octanoylcarnitine <-> L-carnitine + octanoyl-CoA  (mitochondria)
   Genes: LOC106576069 or ENSSSAG00000047524 or LOC106606002 or ENSSSAG00000048804 or ENSSSAG00000050280 or LOC106596185
   Evidence: PMID 1735445, 1988962, 2355017, 6361812, 7892212

6. HMR_2592
   L-carnitine [mitochondria] + O-acetylcarnitine [cytosol] -> L-carnitine [cytosol] + O-acetylcarnitine [mitochondria]
   Genes: ENSSSAG00000000559 or ENSSSAG00000004330 or ENSSSAG00000043693 or LOC106571600 or slc25a20 or ENSSSAG00000080536
   Evidence: PMID 14598172, 18406340, 6361812, 8132483, 1735445, 1988962, 2351134, 2355017, 7892212

7. HMR 2603 (HMR_2603)
   dodecanoylcarnitine [mitochondria] + L-carnitine [cytosol] <-> dodecanoylcarnitine [cytosol] + L-carnitine [mitochondria]
   Genes: ENSSSAG00000000559 or ENSSSAG00000004330 or slc22a15 or ENSSSAG00000043693 or LOC106571600 or oatx or ENSSSAG00000058083 or slc22a4 or si:dkey-119m7.4 or LOC106603831 or LOC106571318 or ENSSSAG00000071300 or ENSSSAG00000078305 or slc25a20 or ENSSSAG00000080536

8. HMR_2593, EC 2.3.1.7
   CoA + O-acetylcarnitine <-> acetyl-CoA + L-carnitine  (mitochondria)
   Genes: cpt2 or ENSSSAG00000047929 or crata or ENSSSAG00000081327
   Evidence: PMID 14598172, 2351134, 6361812, 8132483

9. HMR_2598, EC 2.3.1.7
   CoA + O-propanoylcarnitine <-> L-carnitine + propanoyl-CoA  (mitochondria)
   Genes: cpt2 or ENSSSAG00000047929 or crata or ENSSSAG00000081327
   Evidence: PMID 12133002, 4475632, 5810070

10. HMR_2600
   L-carnitine [mitochondria] + malonyl-carnitin [cytosol] -> L-carnitine [cytosol] + malonyl-carnitin [mitochondria]
   Genes: ENSSSAG00000000559 or ENSSSAG00000004330 or slc22a15 or ENSSSAG00000043693 or LOC106571600 or oatx or ENSSSAG00000058083 or slc22a4 or si:dkey-119m7.4 or LOC106603831 or LOC106571318 or ENSSSAG00000071300 or ENSSSAG00000078305 or slc25a20 or ENSSSAG00000080536
   Evidence: PMID 14598172, 18406340, 6361812, 8132483, 1735445, 1988962, 2351134, 2355017, 7892212

11. HMR_2606
   L-carnitine [cytosol] + tridecanoylcarnitine [mitochondria] <-> L-carnitine [mitochondria] + tridecanoylcarnitine [cytosol]
   Genes: ENSSSAG00000000559 or ENSSSAG00000004330 or slc22a15 or ENSSSAG00000043693 or LOC106571600 or oatx or ENSSSAG00000058083 or slc22a4 or si:dkey-119m7.4 or LOC106603831 or LOC106571318 or ENSSSAG00000071300 or ENSSSAG00000078305 or slc25a20 or ENSSSAG00000080536

12. HMR_2601, EC 2.3.1.7
   CoA + malonyl-carnitin <-> L-carnitine + malonyl-CoA  (mitochondria)
   Genes: cpt2 or ENSSSAG00000047929 or crata or ENSSSAG00000081327
   Evidence: PMID 1735445, 1988962, 2355017, 6361812, 7892212

13. Carnitine O-Acetyltransferase (HMR_2604), EC 2.3.1.7
   CoA + dodecanoylcarnitine <-> lauroyl-CoA + L-carnitine  (mitochondria)
   Genes: cpt2 or ENSSSAG00000047929 or crata or ENSSSAG00000081327

14. HMR_2607, EC 2.3.1.7
   CoA + tridecanoylcarnitine <-> L-carnitine + tridecanoyl-CoA  (mitochondria)
   Genes: cpt2 or ENSSSAG00000047929 or crata or ENSSSAG00000081327

15. HMR 2609 (HMR_2609)
   L-carnitine [cytosol] + tetradecanoylcarnitine [mitochondria] <-> L-carnitine [mitochondria] + tetradecanoylcarnitine [cytosol]
   Genes: ENSSSAG00000000559 or ENSSSAG00000004330 or slc22a15 or ENSSSAG00000043693 or LOC106571600 or oatx or ENSSSAG00000058083 or slc22a4 or si:dkey-119m7.4 or LOC106603831 or LOC106571318 or ENSSSAG00000071300 or ENSSSAG00000078305 or slc25a20 or ENSSSAG00000080536

16. Carnitine O-Acetyltransferase (HMR_2610), EC 2.3.1.7
   CoA + tetradecanoylcarnitine <-> L-carnitine + myristoyl-CoA  (mitochondria)
   Genes: cpt2 or ENSSSAG00000047929 or crata or ENSSSAG00000081327

17. HMR_2612
   L-carnitine [cytosol] + tetradecenoylcarnitine(5) [mitochondria] <-> L-carnitine [mitochondria] + tetradecenoylcarnitine(5) [cytosol]
   Genes: ENSSSAG00000000559 or ENSSSAG00000004330 or slc22a15 or ENSSSAG00000043693 or LOC106571600 or oatx or ENSSSAG00000058083 or slc22a4 or si:dkey-119m7.4 or LOC106603831 or LOC106571318 or ENSSSAG00000071300 or ENSSSAG00000078305 or slc25a20 or ENSSSAG00000080536

18. Carnitine O-Acetyltransferase (HMR_2613), EC 2.3.1.7
   (9E)-tetradecenoyl-CoA + L-carnitine <-> CoA + tetradecenoylcarnitine(5)  (mitochondria)
   Genes: cpt2 or ENSSSAG00000047929 or crata or ENSSSAG00000081327

19. HMR_2616
   L-carnitine [cytosol] + tetradecenoylcarnitine(7) [mitochondria] <-> L-carnitine [mitochondria] + tetradecenoylcarnitine(7) [cytosol]
   Genes: ENSSSAG00000000559 or ENSSSAG00000004330 or slc22a15 or ENSSSAG00000043693 or LOC106571600 or oatx or ENSSSAG00000058083 or slc22a4 or si:dkey-119m7.4 or LOC106603831 or LOC106571318 or ENSSSAG00000071300 or ENSSSAG00000078305 or slc25a20 or ENSSSAG00000080536

20. HMR_2618, EC 2.3.1.7
   (7Z)-tetradecenoyl-CoA + L-carnitine <-> CoA + tetradecenoylcarnitine(7)  (mitochondria)
   Genes: cpt2 or ENSSSAG00000047929 or crata or ENSSSAG00000081327

21. HMR 2621 (HMR_2621)
   L-carnitine [cytosol] + tetradecenoylcarnitine(9) [mitochondria] <-> L-carnitine [mitochondria] + tetradecenoylcarnitine(9) [cytosol]
   Genes: ENSSSAG00000000559 or ENSSSAG00000004330 or slc22a15 or ENSSSAG00000043693 or LOC106571600 or oatx or ENSSSAG00000058083 or slc22a4 or si:dkey-119m7.4 or LOC106603831 or LOC106571318 or ENSSSAG00000071300 or ENSSSAG00000078305 or slc25a20 or ENSSSAG00000080536

22. Carnitine O-Acetyltransferase (HMR_2622), EC 2.3.1.7
   5-tetradecenoyl-CoA + L-carnitine <-> CoA + tetradecenoylcarnitine(9)  (mitochondria)
   Genes: cpt2 or ENSSSAG00000047929 or crata or ENSSSAG00000081327

23. HMR 2624 (HMR_2624)
   L-carnitine [cytosol] + pentadecanoylcarnitine [mitochondria] <-> L-carnitine [mitochondria] + pentadecanoylcarnitine [cytosol]
   Genes: ENSSSAG00000000559 or ENSSSAG00000004330 or slc22a15 or ENSSSAG00000043693 or LOC106571600 or oatx or ENSSSAG00000058083 or slc22a4 or si:dkey-119m7.4 or LOC106603831 or LOC106571318 or ENSSSAG00000071300 or ENSSSAG00000078305 or slc25a20 or ENSSSAG00000080536

24. HMR_2625, EC 2.3.1.7
   CoA + pentadecanoylcarnitine <-> L-carnitine + pentadecanoyl-CoA  (mitochondria)
   Genes: cpt2 or ENSSSAG00000047929 or crata or ENSSSAG00000081327

25. HMR_2629
   L-carnitine [cytosol] + L-palmitoylcarnitine [mitochondria] <-> L-carnitine [mitochondria] + L-palmitoylcarnitine [cytosol]
   Genes: ENSSSAG00000000559 or ENSSSAG00000004330 or slc22a15 or ENSSSAG00000043693 or LOC106571600 or oatx or ENSSSAG00000058083 or slc22a4 or si:dkey-119m7.4 or LOC106603831 or LOC106571318 or ENSSSAG00000071300 or ENSSSAG00000078305 or slc25a20 or ENSSSAG00000080536
   Evidence: PMID 14598172, 18406340, 6361812, 8132483, 1735445, 1988962, 2351134, 2355017, 7892212, 9399886

26. HMR_2630, EC 2.3.1.7
   CoA + L-palmitoylcarnitine <-> L-carnitine + palmitoyl-CoA  (mitochondria)
   Genes: cpt2 or ENSSSAG00000047929 or crata or ENSSSAG00000081327
   Evidence: PMID 1735445, 1988962, 2355017, 6361812, 7892212, 7711730

27. HMR 2634 (HMR_2634)
   hexadecenoylcarnitine(9) [mitochondria] + L-carnitine [cytosol] <-> hexadecenoylcarnitine(9) [cytosol] + L-carnitine [mitochondria]
   Genes: ENSSSAG00000000559 or ENSSSAG00000004330 or slc22a15 or ENSSSAG00000043693 or LOC106571600 or oatx or ENSSSAG00000058083 or slc22a4 or si:dkey-119m7.4 or LOC106603831 or LOC106571318 or ENSSSAG00000071300 or ENSSSAG00000078305 or slc25a20 or ENSSSAG00000080536

28. Carnitine O-Acetyltransferase (HMR_2635), EC 2.3.1.7
   7-hexadecenoyl-CoA + L-carnitine <-> CoA + hexadecenoylcarnitine(9)  (mitochondria)
   Genes: cpt2 or ENSSSAG00000047929 or crata or ENSSSAG00000081327

29. HMR_2638
   L-carnitine [cytosol] + palmitoleoyl-carnitine [mitochondria] <-> L-carnitine [mitochondria] + palmitoleoyl-carnitine [cytosol]
   Genes: ENSSSAG00000000559 or ENSSSAG00000004330 or slc22a15 or ENSSSAG00000043693 or LOC106571600 or oatx or ENSSSAG00000058083 or slc22a4 or si:dkey-119m7.4 or LOC106603831 or LOC106571318 or ENSSSAG00000071300 or ENSSSAG00000078305 or slc25a20 or ENSSSAG00000080536
   Evidence: PMID 14598172, 18406340, 6361812, 8132483, 1735445, 1988962, 2351134, 2355017, 7892212

30. HMR_2640, EC 2.3.1.7
   CoA + palmitoleoyl-carnitine <-> L-carnitine + palmitoleoyl-CoA  (mitochondria)
   Genes: cpt2 or ENSSSAG00000047929 or crata or ENSSSAG00000081327
   Evidence: PMID 1735445, 1988962, 2355017, 6361812, 7892212

31. HMR 2644 (HMR_2644)
   heptadecanoylcarnitine [mitochondria] + L-carnitine [cytosol] <-> heptadecanoylcarnitine [cytosol] + L-carnitine [mitochondria]
   Genes: ENSSSAG00000000559 or ENSSSAG00000004330 or slc22a15 or ENSSSAG00000043693 or LOC106571600 or oatx or ENSSSAG00000058083 or slc22a4 or si:dkey-119m7.4 or LOC106603831 or LOC106571318 or ENSSSAG00000071300 or ENSSSAG00000078305 or slc25a20 or ENSSSAG00000080536

32. HMR_2646, EC 2.3.1.7
   CoA + heptadecanoylcarnitine <-> heptadecanoyl-CoA + L-carnitine  (mitochondria)
   Genes: cpt2 or ENSSSAG00000047929 or crata or ENSSSAG00000081327

33. HMR 2649 (HMR_2649)
   heptadecenoylcarnitine(7) [mitochondria] + L-carnitine [cytosol] <-> heptadecenoylcarnitine(7) [cytosol] + L-carnitine [mitochondria]
   Genes: ENSSSAG00000000559 or ENSSSAG00000004330 or slc22a15 or ENSSSAG00000043693 or LOC106571600 or oatx or ENSSSAG00000058083 or slc22a4 or si:dkey-119m7.4 or LOC106603831 or LOC106571318 or ENSSSAG00000071300 or ENSSSAG00000078305 or slc25a20 or ENSSSAG00000080536

34. Carnitine O-Acetyltransferase (HMR_2650), EC 2.3.1.7
   (10Z)-heptadecenoyl-CoA + L-carnitine <-> CoA + heptadecenoylcarnitine(7)  (mitochondria)
   Genes: cpt2 or ENSSSAG00000047929 or crata or ENSSSAG00000081327

35. HMR 2652 (HMR_2652)
   heptadecenoylcarnitine(8) [mitochondria] + L-carnitine [cytosol] <-> heptadecenoylcarnitine(8) [cytosol] + L-carnitine [mitochondria]
   Genes: ENSSSAG00000000559 or ENSSSAG00000004330 or slc22a15 or ENSSSAG00000043693 or LOC106571600 or oatx or ENSSSAG00000058083 or slc22a4 or si:dkey-119m7.4 or LOC106603831 or LOC106571318 or ENSSSAG00000071300 or ENSSSAG00000078305 or slc25a20 or ENSSSAG00000080536

36. Carnitine O-Acetyltransferase (HMR_2653), EC 2.3.1.7
   9-heptadecenoyl-CoA + L-carnitine <-> CoA + heptadecenoylcarnitine(8)  (mitochondria)
   Genes: cpt2 or ENSSSAG00000047929 or crata or ENSSSAG00000081327

37. HMR_2655
   L-carnitine [cytosol] + stearoylcarnitine [mitochondria] <-> L-carnitine [mitochondria] + stearoylcarnitine [cytosol]
   Genes: ENSSSAG00000000559 or ENSSSAG00000004330 or slc22a15 or ENSSSAG00000043693 or LOC106571600 or oatx or ENSSSAG00000058083 or slc22a4 or si:dkey-119m7.4 or LOC106603831 or LOC106571318 or ENSSSAG00000071300 or ENSSSAG00000078305 or slc25a20 or ENSSSAG00000080536

38. HMR_2656, EC 2.3.1.7
   CoA + stearoylcarnitine <-> L-carnitine + stearoyl-CoA  (mitochondria)
   Genes: cpt2 or ENSSSAG00000047929 or crata or ENSSSAG00000081327

39. HMR_2658
   L-carnitine [cytosol] + octadecenoylcarnitine(5) [mitochondria] <-> L-carnitine [mitochondria] + octadecenoylcarnitine(5) [cytosol]
   Genes: ENSSSAG00000000559 or ENSSSAG00000004330 or slc22a15 or ENSSSAG00000043693 or LOC106571600 or oatx or ENSSSAG00000058083 or slc22a4 or si:dkey-119m7.4 or LOC106603831 or LOC106571318 or ENSSSAG00000071300 or ENSSSAG00000078305 or slc25a20 or ENSSSAG00000080536

40. Carnitine O-Acetyltransferase (HMR_2659), EC 2.3.1.7
   (13Z)-octadecenoyl-CoA + L-carnitine <-> CoA + octadecenoylcarnitine(5)  (mitochondria)
   Genes: cpt2 or ENSSSAG00000047929 or crata or ENSSSAG00000081327

41. HMR 2661 (HMR_2661)
   L-carnitine [cytosol] + octadecenoylcarnitine(7) [mitochondria] <-> L-carnitine [mitochondria] + octadecenoylcarnitine(7) [cytosol]
   Genes: ENSSSAG00000000559 or ENSSSAG00000004330 or slc22a15 or ENSSSAG00000043693 or LOC106571600 or oatx or ENSSSAG00000058083 or slc22a4 or si:dkey-119m7.4 or LOC106603831 or LOC106571318 or ENSSSAG00000071300 or ENSSSAG00000078305 or slc25a20 or ENSSSAG00000080536

42. HMR_2662, EC 2.3.1.7
   CoA + octadecenoylcarnitine(7) <-> cis-vaccenoyl-CoA + L-carnitine  (mitochondria)
   Genes: cpt2 or ENSSSAG00000047929 or crata or ENSSSAG00000081327

43. HMR_2664
   L-carnitine [cytosol] + L-oleoylcarnitine [mitochondria] <-> L-carnitine [mitochondria] + L-oleoylcarnitine [cytosol]
   Genes: ENSSSAG00000000559 or ENSSSAG00000004330 or slc22a15 or ENSSSAG00000043693 or LOC106571600 or oatx or ENSSSAG00000058083 or slc22a4 or si:dkey-119m7.4 or LOC106603831 or LOC106571318 or ENSSSAG00000071300 or ENSSSAG00000078305 or slc25a20 or ENSSSAG00000080536
   Evidence: PMID 14598172, 18406340, 6361812, 8132483, 1735445, 1988962, 2351134, 2355017, 7892212

44. HMR_2665, EC 2.3.1.7
   CoA + L-oleoylcarnitine <-> L-carnitine + oleoyl-CoA  (mitochondria)
   Genes: cpt2 or ENSSSAG00000047929 or crata or ENSSSAG00000081327
   Evidence: PMID 1735445, 1988962, 2355017, 6361812, 7892212

45. HMR 2667 (HMR_2667)
   (9E)-octadecenoylcarnitine [cytosol] + L-carnitine [mitochondria] <-> (9E)-octadecenoylcarnitine [mitochondria] + L-carnitine [cytosol]
   Genes: ENSSSAG00000000559 or ENSSSAG00000004330 or slc22a15 or ENSSSAG00000043693 or LOC106571600 or oatx or ENSSSAG00000058083 or slc22a4 or si:dkey-119m7.4 or LOC106603831 or LOC106571318 or ENSSSAG00000071300 or ENSSSAG00000078305 or slc25a20 or ENSSSAG00000080536

46. Carnitine O-Acetyltransferase (HMR_2668), EC 2.3.1.7
   (9E)-octadecenoyl-CoA + L-carnitine <-> (9E)-octadecenoylcarnitine + CoA  (mitochondria)
   Genes: cpt2 or ENSSSAG00000047929 or crata or ENSSSAG00000081327

47. HMR 2670 (HMR_2670)
   L-carnitine [cytosol] + octadecenoylcarnitine(11) [mitochondria] <-> L-carnitine [mitochondria] + octadecenoylcarnitine(11) [cytosol]
   Genes: ENSSSAG00000000559 or ENSSSAG00000004330 or slc22a15 or ENSSSAG00000043693 or LOC106571600 or oatx or ENSSSAG00000058083 or slc22a4 or si:dkey-119m7.4 or LOC106603831 or LOC106571318 or ENSSSAG00000071300 or ENSSSAG00000078305 or slc25a20 or ENSSSAG00000080536

48. Carnitine O-Acetyltransferase (HMR_2671), EC 2.3.1.7
   (7Z)-octadecenoyl-CoA + L-carnitine <-> CoA + octadecenoylcarnitine(11)  (mitochondria)
   Genes: cpt2 or ENSSSAG00000047929 or crata or ENSSSAG00000081327

49. HMR 2673 (HMR_2673)
   (6Z,9Z)-octadecadienoylcarnitine [cytosol] + L-carnitine [mitochondria] <-> (6Z,9Z)-octadecadienoylcarnitine [mitochondria] + L-carnitine [cytosol]
   Genes: ENSSSAG00000000559 or ENSSSAG00000004330 or slc22a15 or ENSSSAG00000043693 or LOC106571600 or oatx or ENSSSAG00000058083 or slc22a4 or si:dkey-119m7.4 or LOC106603831 or LOC106571318 or ENSSSAG00000071300 or ENSSSAG00000078305 or slc25a20 or ENSSSAG00000080536

50. HMR_2674, EC 2.3.1.7
   (6Z,9Z)-octadecadienoyl-CoA + L-carnitine <-> (6Z,9Z)-octadecadienoylcarnitine + CoA  (mitochondria)
   Genes: cpt2 or ENSSSAG00000047929 or crata or ENSSSAG00000081327

51. HMR 2676 (HMR_2676)
   L-carnitine [cytosol] + nonadecanoylcarnitine [mitochondria] <-> L-carnitine [mitochondria] + nonadecanoylcarnitine [cytosol]
   Genes: ENSSSAG00000000559 or ENSSSAG00000004330 or slc22a15 or ENSSSAG00000043693 or LOC106571600 or oatx or ENSSSAG00000058083 or slc22a4 or si:dkey-119m7.4 or LOC106603831 or LOC106571318 or ENSSSAG00000071300 or ENSSSAG00000078305 or slc25a20 or ENSSSAG00000080536

52. Carnitine O-Acetyltransferase (HMR_2677), EC 2.3.1.7
   CoA + nonadecanoylcarnitine <-> L-carnitine + nonadecanoyl-CoA  (mitochondria)
   Genes: cpt2 or ENSSSAG00000047929 or crata or ENSSSAG00000081327

53. HMR 2679 (HMR_2679)
   eicosanoylcarnitine [mitochondria] + L-carnitine [cytosol] <-> eicosanoylcarnitine [cytosol] + L-carnitine [mitochondria]
   Genes: ENSSSAG00000000559 or ENSSSAG00000004330 or slc22a15 or ENSSSAG00000043693 or LOC106571600 or oatx or ENSSSAG00000058083 or slc22a4 or si:dkey-119m7.4 or LOC106603831 or LOC106571318 or ENSSSAG00000071300 or ENSSSAG00000078305 or slc25a20 or ENSSSAG00000080536

54. HMR_2680, EC 2.3.1.7
   CoA + eicosanoylcarnitine <-> eicosanoyl-CoA + L-carnitine  (mitochondria)
   Genes: cpt2 or ENSSSAG00000047929 or crata or ENSSSAG00000081327

55. HMR 2682 (HMR_2682)
   eicosenoylcarnitine(7) [mitochondria] + L-carnitine [cytosol] <-> eicosenoylcarnitine(7) [cytosol] + L-carnitine [mitochondria]
   Genes: ENSSSAG00000000559 or ENSSSAG00000004330 or slc22a15 or ENSSSAG00000043693 or LOC106571600 or oatx or ENSSSAG00000058083 or slc22a4 or si:dkey-119m7.4 or LOC106603831 or LOC106571318 or ENSSSAG00000071300 or ENSSSAG00000078305 or slc25a20 or ENSSSAG00000080536

56. Carnitine O-Acetyltransferase (HMR_2683), EC 2.3.1.7
   (13Z)-eicosenoyl-CoA + L-carnitine <-> CoA + eicosenoylcarnitine(7)  (mitochondria)
   Genes: cpt2 or ENSSSAG00000047929 or crata or ENSSSAG00000081327

57. HMR 2685 (HMR_2685)
   eicosenoylcarnitine(9) [mitochondria] + L-carnitine [cytosol] <-> eicosenoylcarnitine(9) [cytosol] + L-carnitine [mitochondria]
   Genes: ENSSSAG00000000559 or ENSSSAG00000004330 or slc22a15 or ENSSSAG00000043693 or LOC106571600 or oatx or ENSSSAG00000058083 or slc22a4 or si:dkey-119m7.4 or LOC106603831 or LOC106571318 or ENSSSAG00000071300 or ENSSSAG00000078305 or slc25a20 or ENSSSAG00000080536

58. Carnitine O-Acetyltransferase (HMR_2686), EC 2.3.1.7
   (11Z)-eicosenoyl-CoA + L-carnitine <-> CoA + eicosenoylcarnitine(9)  (mitochondria)
   Genes: cpt2 or ENSSSAG00000047929 or crata or ENSSSAG00000081327

59. HMR 2688 (HMR_2688)
   eicosenoylcarnitine(11) [mitochondria] + L-carnitine [cytosol] <-> eicosenoylcarnitine(11) [cytosol] + L-carnitine [mitochondria]
   Genes: ENSSSAG00000000559 or ENSSSAG00000004330 or slc22a15 or ENSSSAG00000043693 or LOC106571600 or oatx or ENSSSAG00000058083 or slc22a4 or si:dkey-119m7.4 or LOC106603831 or LOC106571318 or ENSSSAG00000071300 or ENSSSAG00000078305 or slc25a20 or ENSSSAG00000080536

60. Carnitine O-Acetyltransferase (HMR_2689), EC 2.3.1.7
   9-eicosenoyl-CoA + L-carnitine <-> CoA + eicosenoylcarnitine(11)  (mitochondria)
   Genes: cpt2 or ENSSSAG00000047929 or crata or ENSSSAG00000081327

61. HMR 2691 (HMR_2691)
   (8Z,11Z)-eicosadienoylcarnitine [cytosol] + L-carnitine [mitochondria] <-> (8Z,11Z)-eicosadienoylcarnitine [mitochondria] + L-carnitine [cytosol]
   Genes: ENSSSAG00000000559 or ENSSSAG00000004330 or slc22a15 or ENSSSAG00000043693 or LOC106571600 or oatx or ENSSSAG00000058083 or slc22a4 or si:dkey-119m7.4 or LOC106603831 or LOC106571318 or ENSSSAG00000071300 or ENSSSAG00000078305 or slc25a20 or ENSSSAG00000080536

62. Carnitine O-Acetyltransferase (HMR_2692), EC 2.3.1.7
   (8Z,11Z)-eicosadienoyl-CoA + L-carnitine <-> (8Z,11Z)-eicosadienoylcarnitine + CoA  (mitochondria)
   Genes: cpt2 or ENSSSAG00000047929 or crata or ENSSSAG00000081327

63. HMR 2695 (HMR_2695)
   (5Z,8Z,11Z)-eicosatrienoylcarnitine [cytosol] + L-carnitine [mitochondria] <-> (5Z,8Z,11Z)-eicosatrienoylcarnitine [mitochondria] + L-carnitine [cytosol]
   Genes: ENSSSAG00000000559 or ENSSSAG00000004330 or slc22a15 or ENSSSAG00000043693 or LOC106571600 or oatx or ENSSSAG00000058083 or slc22a4 or si:dkey-119m7.4 or LOC106603831 or LOC106571318 or ENSSSAG00000071300 or ENSSSAG00000078305 or slc25a20 or ENSSSAG00000080536

64. Carnitine O-Acetyltransferase (HMR_2697), EC 2.3.1.7
   (5Z,8Z,11Z)-eicosatrienoyl-CoA + L-carnitine <-> (5Z,8Z,11Z)-eicosatrienoylcarnitine + CoA  (mitochondria)
   Genes: cpt2 or ENSSSAG00000047929 or crata or ENSSSAG00000081327

65. HMR 2700 (HMR_2700)
   heneicosanoylcarnitine [mitochondria] + L-carnitine [cytosol] <-> heneicosanoylcarnitine [cytosol] + L-carnitine [mitochondria]
   Genes: ENSSSAG00000000559 or ENSSSAG00000004330 or slc22a15 or ENSSSAG00000043693 or LOC106571600 or oatx or ENSSSAG00000058083 or slc22a4 or si:dkey-119m7.4 or LOC106603831 or LOC106571318 or ENSSSAG00000071300 or ENSSSAG00000078305 or slc25a20 or ENSSSAG00000080536

66. Carnitine O-Acetyltransferase (HMR_2701), EC 2.3.1.7
   CoA + heneicosanoylcarnitine <-> heneicosanoyl-CoA + L-carnitine  (mitochondria)
   Genes: cpt2 or ENSSSAG00000047929 or crata or ENSSSAG00000081327

67. HMR 2703 (HMR_2703)
   docosanoylcarnitine [mitochondria] + L-carnitine [cytosol] <-> docosanoylcarnitine [cytosol] + L-carnitine [mitochondria]
   Genes: ENSSSAG00000000559 or ENSSSAG00000004330 or slc22a15 or ENSSSAG00000043693 or LOC106571600 or oatx or ENSSSAG00000058083 or slc22a4 or si:dkey-119m7.4 or LOC106603831 or LOC106571318 or ENSSSAG00000071300 or ENSSSAG00000078305 or slc25a20 or ENSSSAG00000080536

68. Carnitine O-Acetyltransferase (HMR_2704), EC 2.3.1.7
   CoA + docosanoylcarnitine <-> docosanoyl-CoA + L-carnitine  (mitochondria)
   Genes: cpt2 or ENSSSAG00000047929 or crata or ENSSSAG00000081327

69. HMR 2706 (HMR_2706)
   docosenoylcarnitine [mitochondria] + L-carnitine [cytosol] <-> docosenoylcarnitine [cytosol] + L-carnitine [mitochondria]
   Genes: ENSSSAG00000000559 or ENSSSAG00000004330 or slc22a15 or ENSSSAG00000043693 or LOC106571600 or oatx or ENSSSAG00000058083 or slc22a4 or si:dkey-119m7.4 or LOC106603831 or LOC106571318 or ENSSSAG00000071300 or ENSSSAG00000078305 or slc25a20 or ENSSSAG00000080536

70. Carnitine O-Acetyltransferase (HMR_2707), EC 2.3.1.7
   (13Z)-docosenoyl-CoA + L-carnitine <-> CoA + docosenoylcarnitine  (mitochondria)
   Genes: cpt2 or ENSSSAG00000047929 or crata or ENSSSAG00000081327

71. HMR 2709 (HMR_2709)
   docosenoylcarnitine(11) [mitochondria] + L-carnitine [cytosol] <-> docosenoylcarnitine(11) [cytosol] + L-carnitine [mitochondria]
   Genes: ENSSSAG00000000559 or ENSSSAG00000004330 or slc22a15 or ENSSSAG00000043693 or LOC106571600 or oatx or ENSSSAG00000058083 or slc22a4 or si:dkey-119m7.4 or LOC106603831 or LOC106571318 or ENSSSAG00000071300 or ENSSSAG00000078305 or slc25a20 or ENSSSAG00000080536

72. Carnitine O-Acetyltransferase (HMR_2710), EC 2.3.1.7
   (11Z)-docosenoyl-CoA + L-carnitine <-> CoA + docosenoylcarnitine(11)  (mitochondria)
   Genes: cpt2 or ENSSSAG00000047929 or crata or ENSSSAG00000081327

73. HMR 2712 (HMR_2712)
   L-carnitine [cytosol] + octadecatrienoylcarnitine [mitochondria] <-> L-carnitine [mitochondria] + octadecatrienoylcarnitine [cytosol]
   Genes: ENSSSAG00000000559 or ENSSSAG00000004330 or slc22a15 or ENSSSAG00000043693 or LOC106571600 or oatx or ENSSSAG00000058083 or slc22a4 or si:dkey-119m7.4 or LOC106603831 or LOC106571318 or ENSSSAG00000071300 or ENSSSAG00000078305 or slc25a20 or ENSSSAG00000080536

74. Carnitine O-Acetyltransferase (HMR_2713), EC 2.3.1.7
   CoA + octadecatrienoylcarnitine <-> L-carnitine + linolenoyl-CoA  (mitochondria)
   Genes: cpt2 or ENSSSAG00000047929 or crata or ENSSSAG00000081327

75. HMR 2715 (HMR_2715)
   (6Z,9Z,12Z,15Z)-octadecatetraenoylcarnitine [cytosol] + L-carnitine [mitochondria] <-> (6Z,9Z,12Z,15Z)-octadecatetraenoylcarnitine [mitochondria] + L-carnitine [cytosol]
   Genes: ENSSSAG00000000559 or ENSSSAG00000004330 or slc22a15 or ENSSSAG00000043693 or LOC106571600 or oatx or ENSSSAG00000058083 or slc22a4 or si:dkey-119m7.4 or LOC106603831 or LOC106571318 or ENSSSAG00000071300 or ENSSSAG00000078305 or slc25a20 or ENSSSAG00000080536

76. HMR_2716, EC 2.3.1.7
   (6Z,9Z,12Z,15Z)-octadecatetraenoyl-CoA + L-carnitine <-> (6Z,9Z,12Z,15Z)-octadecatetraenoylcarnitine + CoA  (mitochondria)
   Genes: cpt2 or ENSSSAG00000047929 or crata or ENSSSAG00000081327

77. HMR 2718 (HMR_2718)
   (8Z,11Z,14Z,17Z)-eicosatetraenoylcarnitine [cytosol] + L-carnitine [mitochondria] <-> (8Z,11Z,14Z,17Z)-eicosatetraenoylcarnitine [mitochondria] + L-carnitine [cytosol]
   Genes: ENSSSAG00000000559 or ENSSSAG00000004330 or slc22a15 or ENSSSAG00000043693 or LOC106571600 or oatx or ENSSSAG00000058083 or slc22a4 or si:dkey-119m7.4 or LOC106603831 or LOC106571318 or ENSSSAG00000071300 or ENSSSAG00000078305 or slc25a20 or ENSSSAG00000080536

78. HMR_2719, EC 2.3.1.7
   (8Z,11Z,14Z,17Z)-eicosatetraenoyl-CoA + L-carnitine <-> (8Z,11Z,14Z,17Z)-eicosatetraenoylcarnitine + CoA  (mitochondria)
   Genes: cpt2 or ENSSSAG00000047929 or crata or ENSSSAG00000081327

79. HMR 2722 (HMR_2722)
   (5Z,8Z,11Z,14Z,17Z)-eicosapentaenoylcarnitine [cytosol] + L-carnitine [mitochondria] <-> (5Z,8Z,11Z,14Z,17Z)-eicosapentaenoylcarnitine [mitochondria] + L-carnitine [cytosol]
   Genes: ENSSSAG00000000559 or ENSSSAG00000004330 or slc22a15 or ENSSSAG00000043693 or LOC106571600 or oatx or ENSSSAG00000058083 or slc22a4 or si:dkey-119m7.4 or LOC106603831 or LOC106571318 or ENSSSAG00000071300 or ENSSSAG00000078305 or slc25a20 or ENSSSAG00000080536

80. HMR_2724, EC 2.3.1.7
   (5Z,8Z,11Z,14Z,17Z)-eicosapentaenoyl-CoA + L-carnitine <-> (5Z,8Z,11Z,14Z,17Z)-eicosapentaenoylcarnitine + CoA  (mitochondria)
   Genes: cpt2 or ENSSSAG00000047929 or crata or ENSSSAG00000081327

81. HMR 2727 (HMR_2727)
   (7Z,10Z,13Z,16Z,19Z)-docosapentaenoylcarnitine [cytosol] + L-carnitine [mitochondria] <-> (7Z,10Z,13Z,16Z,19Z)-docosapentaenoylcarnitine [mitochondria] + L-carnitine [cytosol]
   Genes: ENSSSAG00000000559 or ENSSSAG00000004330 or slc22a15 or ENSSSAG00000043693 or LOC106571600 or oatx or ENSSSAG00000058083 or slc22a4 or si:dkey-119m7.4 or LOC106603831 or LOC106571318 or ENSSSAG00000071300 or ENSSSAG00000078305 or slc25a20 or ENSSSAG00000080536

82. HMR_2729, EC 2.3.1.7
   (7Z,10Z,13Z,16Z,19Z)-docosapentaenoyl-CoA + L-carnitine <-> (7Z,10Z,13Z,16Z,19Z)-docosapentaenoylcarnitine + CoA  (mitochondria)
   Genes: cpt2 or ENSSSAG00000047929 or crata or ENSSSAG00000081327

83. HMR 2731 (HMR_2731)
   docosahexaenoylcarnitine [mitochondria] + L-carnitine [cytosol] <-> docosahexaenoylcarnitine [cytosol] + L-carnitine [mitochondria]
   Genes: ENSSSAG00000000559 or ENSSSAG00000004330 or slc22a15 or ENSSSAG00000043693 or LOC106571600 or oatx or ENSSSAG00000058083 or slc22a4 or si:dkey-119m7.4 or LOC106603831 or LOC106571318 or ENSSSAG00000071300 or ENSSSAG00000078305 or slc25a20 or ENSSSAG00000080536

84. HMR_2732, EC 2.3.1.7
   (4Z,7Z,10Z,13Z,16Z,19Z)-docosahexaenoyl-CoA + L-carnitine <-> CoA + docosahexaenoylcarnitine  (mitochondria)
   Genes: cpt2 or ENSSSAG00000047929 or crata or ENSSSAG00000081327

85. HMR 2734 (HMR_2734)
   (11Z,14Z,17Z)-eicosatrienoylcarnitine [cytosol] + L-carnitine [mitochondria] <-> (11Z,14Z,17Z)-eicosatrienoylcarnitine [mitochondria] + L-carnitine [cytosol]
   Genes: ENSSSAG00000000559 or ENSSSAG00000004330 or slc22a15 or ENSSSAG00000043693 or LOC106571600 or oatx or ENSSSAG00000058083 or slc22a4 or si:dkey-119m7.4 or LOC106603831 or LOC106571318 or ENSSSAG00000071300 or ENSSSAG00000078305 or slc25a20 or ENSSSAG00000080536

86. Carnitine O-Acetyltransferase (HMR_2735), EC 2.3.1.7
   (11Z,14Z,17Z)-eicosatrienoyl-CoA + L-carnitine <-> (11Z,14Z,17Z)-eicosatrienoylcarnitine + CoA  (mitochondria)
   Genes: cpt2 or ENSSSAG00000047929 or crata or ENSSSAG00000081327

87. HMR 2737 (HMR_2737)
   13,16,19-docosatrienoylcarnitine [cytosol] + L-carnitine [mitochondria] <-> 13,16,19-docosatrienoylcarnitine [mitochondria] + L-carnitine [cytosol]
   Genes: ENSSSAG00000000559 or ENSSSAG00000004330 or slc22a15 or ENSSSAG00000043693 or LOC106571600 or oatx or ENSSSAG00000058083 or slc22a4 or si:dkey-119m7.4 or LOC106603831 or LOC106571318 or ENSSSAG00000071300 or ENSSSAG00000078305 or slc25a20 or ENSSSAG00000080536

88. Carnitine O-Acetyltransferase (HMR_2738), EC 2.3.1.7
   13,16,19-docosatrienoyl-CoA + L-carnitine <-> 13,16,19-docosatrienoylcarnitine + CoA  (mitochondria)
   Genes: cpt2 or ENSSSAG00000047929 or crata or ENSSSAG00000081327

89. HMR 2740 (HMR_2740)
   10,13,16,19-docosatetraenoylcarnitine [cytosol] + L-carnitine [mitochondria] <-> 10,13,16,19-docosatetraenoylcarnitine [mitochondria] + L-carnitine [cytosol]
   Genes: ENSSSAG00000000559 or ENSSSAG00000004330 or slc22a15 or ENSSSAG00000043693 or LOC106571600 or oatx or ENSSSAG00000058083 or slc22a4 or si:dkey-119m7.4 or LOC106603831 or LOC106571318 or ENSSSAG00000071300 or ENSSSAG00000078305 or slc25a20 or ENSSSAG00000080536

90. Carnitine O-Acetyltransferase (HMR_2741), EC 2.3.1.7
   10,13,16,19-docosatetraenoyl-CoA + L-carnitine <-> 10,13,16,19-docosatetraenoylcarnitine + CoA  (mitochondria)
   Genes: cpt2 or ENSSSAG00000047929 or crata or ENSSSAG00000081327

91. HMR_2744
   L-carnitine [cytosol] + linoleic-carnitine [mitochondria] <-> L-carnitine [mitochondria] + linoleic-carnitine [cytosol]
   Genes: ENSSSAG00000000559 or ENSSSAG00000004330 or slc22a15 or ENSSSAG00000043693 or LOC106571600 or oatx or ENSSSAG00000058083 or slc22a4 or si:dkey-119m7.4 or LOC106603831 or LOC106571318 or ENSSSAG00000071300 or ENSSSAG00000078305 or slc25a20 or ENSSSAG00000080536

92. HMR_2748
   gamma-linolenoylcarnitine [mitochondria] + L-carnitine [cytosol] <-> gamma-linolenoylcarnitine [cytosol] + L-carnitine [mitochondria]
   Genes: ENSSSAG00000000559 or ENSSSAG00000004330 or slc22a15 or ENSSSAG00000043693 or LOC106571600 or oatx or ENSSSAG00000058083 or slc22a4 or si:dkey-119m7.4 or LOC106603831 or LOC106571318 or ENSSSAG00000071300 or ENSSSAG00000078305 or slc25a20 or ENSSSAG00000080536

93. HMR_2750, EC 2.3.1.7
   CoA + gamma-linolenoylcarnitine <-> gamma-linolenoyl-CoA + L-carnitine  (mitochondria)
   Genes: cpt2 or ENSSSAG00000047929 or crata or ENSSSAG00000081327

94. HMR 2753 (HMR_2753)
   eicosatrienoylcarnitine [mitochondria] + L-carnitine [cytosol] <-> eicosatrienoylcarnitine [cytosol] + L-carnitine [mitochondria]
   Genes: ENSSSAG00000000559 or ENSSSAG00000004330 or slc22a15 or ENSSSAG00000043693 or LOC106571600 or oatx or ENSSSAG00000058083 or slc22a4 or si:dkey-119m7.4 or LOC106603831 or LOC106571318 or ENSSSAG00000071300 or ENSSSAG00000078305 or slc25a20 or ENSSSAG00000080536

95. HMR_2754, EC 2.3.1.7
   CoA + eicosatrienoylcarnitine <-> dihomo-gamma-linolenoyl-CoA + L-carnitine  (mitochondria)
   Genes: cpt2 or ENSSSAG00000047929 or crata or ENSSSAG00000081327

96. HMR 2757 (HMR_2757)
   arachidonyl-carnitine [mitochondria] + L-carnitine [cytosol] <-> arachidonyl-carnitine [cytosol] + L-carnitine [mitochondria]
   Genes: ENSSSAG00000000559 or ENSSSAG00000004330 or slc22a15 or ENSSSAG00000043693 or LOC106571600 or oatx or ENSSSAG00000058083 or slc22a4 or si:dkey-119m7.4 or LOC106603831 or LOC106571318 or ENSSSAG00000071300 or ENSSSAG00000078305 or slc25a20 or ENSSSAG00000080536

97. HMR_2758, EC 2.3.1.7
   arachidonyl-carnitine + CoA <-> arachidonyl-CoA + L-carnitine  (mitochondria)
   Genes: cpt2 or ENSSSAG00000047929 or crata or ENSSSAG00000081327

98. HMR 2760 (HMR_2760)
   L-carnitine [cytosol] + ocosatetraenoylcarnitine [mitochondria] <-> L-carnitine [mitochondria] + ocosatetraenoylcarnitine [cytosol]
   Genes: ENSSSAG00000000559 or ENSSSAG00000004330 or slc22a15 or ENSSSAG00000043693 or LOC106571600 or oatx or ENSSSAG00000058083 or slc22a4 or si:dkey-119m7.4 or LOC106603831 or LOC106571318 or ENSSSAG00000071300 or ENSSSAG00000078305 or slc25a20 or ENSSSAG00000080536

99. HMR_2761, EC 2.3.1.7
   (7Z,10Z,13Z,16Z)-docosatetraenoyl-CoA + L-carnitine <-> CoA + ocosatetraenoylcarnitine  (mitochondria)
   Genes: cpt2 or ENSSSAG00000047929 or crata or ENSSSAG00000081327

100. HMR 2764 (HMR_2764)
   (4Z,7Z,10Z,13Z,16Z)-docosapentaenoylcarnitine [cytosol] + L-carnitine [mitochondria] <-> (4Z,7Z,10Z,13Z,16Z)-docosapentaenoylcarnitine [mitochondria] + L-carnitine [cytosol]
   Genes: ENSSSAG00000000559 or ENSSSAG00000004330 or slc22a15 or ENSSSAG00000043693 or LOC106571600 or oatx or ENSSSAG00000058083 or slc22a4 or si:dkey-119m7.4 or LOC106603831 or LOC106571318 or ENSSSAG00000071300 or ENSSSAG00000078305 or slc25a20 or ENSSSAG00000080536

101. HMR_2766, EC 2.3.1.7
   (4Z,7Z,10Z,13Z,16Z)-docosapentaenoyl-CoA + L-carnitine <-> (4Z,7Z,10Z,13Z,16Z)-docosapentaenoylcarnitine + CoA  (mitochondria)
   Genes: cpt2 or ENSSSAG00000047929 or crata or ENSSSAG00000081327

102. HMR 2769 (HMR_2769)
   eicosadienoylcarnitine [mitochondria] + L-carnitine [cytosol] <-> eicosadienoylcarnitine [cytosol] + L-carnitine [mitochondria]
   Genes: ENSSSAG00000000559 or ENSSSAG00000004330 or slc22a15 or ENSSSAG00000043693 or LOC106571600 or oatx or ENSSSAG00000058083 or slc22a4 or si:dkey-119m7.4 or LOC106603831 or LOC106571318 or ENSSSAG00000071300 or ENSSSAG00000078305 or slc25a20 or ENSSSAG00000080536

103. Carnitine O-Acetyltransferase (HMR_2770), EC 2.3.1.7
   (11Z,14Z)-eicosadienoyl-CoA + L-carnitine <-> CoA + eicosadienoylcarnitine  (mitochondria)
   Genes: cpt2 or ENSSSAG00000047929 or crata or ENSSSAG00000081327

104. HMR 2772 (HMR_2772)
   (13Z,16Z)-docosadienoylcarnitine [cytosol] + L-carnitine [mitochondria] <-> (13Z,16Z)-docosadienoylcarnitine [mitochondria] + L-carnitine [cytosol]
   Genes: ENSSSAG00000000559 or ENSSSAG00000004330 or slc22a15 or ENSSSAG00000043693 or LOC106571600 or oatx or ENSSSAG00000058083 or slc22a4 or si:dkey-119m7.4 or LOC106603831 or LOC106571318 or ENSSSAG00000071300 or ENSSSAG00000078305 or slc25a20 or ENSSSAG00000080536

105. Carnitine O-Acetyltransferase (HMR_2773), EC 2.3.1.7
   (13Z,16Z)-docosadienoyl-CoA + L-carnitine <-> (13Z,16Z)-docosadienoylcarnitine + CoA + H+  (mitochondria)
   Genes: cpt2 or ENSSSAG00000047929 or crata or ENSSSAG00000081327

106. HMR 2775 (HMR_2775)
   10,13,16-docosatrienoylcarnitine [cytosol] + L-carnitine [mitochondria] <-> 10,13,16-docosatrienoylcarnitine [mitochondria] + L-carnitine [cytosol]
   Genes: ENSSSAG00000000559 or ENSSSAG00000004330 or slc22a15 or ENSSSAG00000043693 or LOC106571600 or oatx or ENSSSAG00000058083 or slc22a4 or si:dkey-119m7.4 or LOC106603831 or LOC106571318 or ENSSSAG00000071300 or ENSSSAG00000078305 or slc25a20 or ENSSSAG00000080536

107. Carnitine O-Acetyltransferase (HMR_2776), EC 2.3.1.7
   10,13,16-docosatrienoyl-CoA + L-carnitine <-> 10,13,16-docosatrienoylcarnitine + CoA  (mitochondria)
   Genes: cpt2 or ENSSSAG00000047929 or crata or ENSSSAG00000081327

108. HMR 3520 (HMR_3520)
   4,8-dimethylnonanoylcarnitine [cytosol] + L-carnitine [mitochondria] <-> 4,8-dimethylnonanoylcarnitine [mitochondria] + L-carnitine [cytosol]

109. HMR_3519
   4(R),8-dimethyl-nonanoyl-CoA + L-carnitine <-> 4,8-dimethylnonanoylcarnitine + CoA  (mitochondria)

110. HMR 8418 (HMR_8418)
   2,6-dimethylheptanoyl-carnitine [cytosol] + L-carnitine [mitochondria] <-> 2,6-dimethylheptanoyl-carnitine [mitochondria] + L-carnitine [cytosol]

111. HMR_8417
   2(S),6-dimethyl-heptanoyl-CoA + L-carnitine <-> 2,6-dimethylheptanoyl-carnitine + CoA  (mitochondria)

112. HMR_2745, EC 2.3.1.7
   CoA + linoleic-carnitine -> L-carnitine + linoleoyl-CoA  (mitochondria)
   Genes: cpt2 or ENSSSAG00000047929 or crata or ENSSSAG00000081327